EMBL GEMs Mycobacterium goodii X7B, a genome-scale metabolic model of Mycobacterium goodii X7B: subsystems with one or two reactions
The model file names no subsystems; reactions are grouped by the subsystem or pathway that their identifiers have in BiGG, VMH, KEGG or MetaCyc, so a group may be only a fragment of its pathway.

Benzoate degradation
1. 3-oxoadipyl-CoA thiolase, EC 2.3.1.174
   CoA + 3-Oxoadipyl-CoA -> Acetyl-CoA + Succinyl-CoA  (cytosol)
   Genes: WP_049745288.1 or WP_049746115.1 or WP_083453207.1

Urea cycle and metabolism of amino groups
1. 4-Aminobutyraldehyde:NAD+ oxidoreductase, EC 1.2.1.3
   4-Aminobutanal + H2O + NADP+ -> 4-Aminobutanoate + 2 H+ + NADPH  (cytosol)
   Genes: WP_049749171.1

Aminosugars metabolism
1. Phosphoacetylglucosamine mutase, EC 5.4.2.3
   N-Acetyl-D-glucosamine 6-phosphate <-> N-Acetyl-D-glucosamine 1-phosphate  (cytosol)
   Genes: WP_049748080.1

Nucleotides and nucleic acids
1. Deoxycytidine kinase, EC 2.7.1.145, 2.7.1.213, 2.7.1.74
   ATP + Deoxycytidine -> ADP + DCMP + H+  (cytosol)

Purine synthesis
1. Adenosine kinase
   Adenosine + GTP -> AMP + GDP + H+  (cytosol)
   Genes: WP_049746027.1
2. Adenosine kinase
   Adenosine + DGTP -> AMP + DGDP + H+  (cytosol)
   Genes: WP_049746027.1

Transport of unknown mechanism
1. Acetamide transport, extracellular
   Acetamide [extracellular space] <-> Acetamide [cytosol]

Thiamine metabolism
1. 4 amino 5 hydroxymethyl 2 methylpyrimidine synthetase
   5-amino-1-(5-phospho-D-ribosyl)imidazole + 2 H+ -> 4-Amino-5-hydroxymethyl-2-methylpyrimidine + Glycolaldehyde + Phosphate  (cytosol)
   Genes: WP_083452698.1

IMP Biosynthesis
1. Phosphoribosylaminoimidazole carboxylase, EC 4.1.1.21
   5-amino-1-(5-phospho-D-ribosyl)imidazole + CO2 <-> 5-amino-1-(5-phospho-D-ribosyl)imidazole-4-carboxylate + H+  (cytosol)
   Genes: (WP_049747857.1 and WP_083453060.1) or (WP_049747867.1 and WP_083453060.1)

Amino Acid Metabolism
1. L-alanine dehydrogenase, EC 1.4.1.1
   L-Alanine + H2O + NAD+ -> H+ + NADH + Ammonium + Pyruvate  (cytosol)
   Genes: WP_049747269.1
2. Ornithine transacetylase, EC 2.3.1.35
   N2-Acetyl-L-ornithine + L-Glutamate <-> N-Acetyl-L-glutamate + Ornithine  (cytosol)
   Genes: WP_049746416.1 or WP_049749144.1

1 2 Propanediol Catabolism
1. Alcohol dehydrogenase Propanal, EC 1.1.1.202
   H+ + NADH + Propanal <-> NAD+ + 1-Propanol  (cytosol)
   Genes: WP_049743849.1
2. Methylmalonate-semialdehyde dehydrogenase (propanol), EC 1.2.1.87
   CoA + NAD+ + Propanal <-> H+ + NADH + Propanoyl-CoA  (cytosol)
   Genes: WP_049748129.1

Ubiquinone Biosynthesis
1. S-adenosylmethione:2-demthylmenaquinone methyltransferase (menaquinone 8)
   2-Demethylmenaquinone 8 + S-Adenosyl-L-methionine + H+ -> S-Adenosyl-L-homocysteine + Menaquinol 8  (cytosol)
   Genes: WP_049748391.1

Starch metabolism
1. Amylose hydrolysis by alpha-1,4-amylase
   199 H2O + Amylose (n=300 repeat units, alpha-1,4-glc) -> 100 D-Glucose + 100 Maltose  (extracellular space)
   Genes: WP_049745580.1

Urea cycle/amino group metabolism
1. Arginase, EC 3.5.3.1
   L-Arginine + H2O -> Ornithine + Urea  (cytosol)
   Genes: WP_083453198.1

Glycine, serine and threonine metabolism
1. Betaine-aldehyde dehydrogenase, EC 1.2.1.8
   Betaine aldehyde + H2O + NAD+ -> Glycine betaine + 2 H+ + NADH  (cytosol)
   Genes: WP_049743551.1 or WP_049744322.1 or WP_049744474.1 or WP_083452853.1
2. Glycine-cleavage complex, EC 1.4.4.2
   Glycine + H+ + Lipoylprotein -> CO2 + S Aminomethyldihydrolipoylprotein  (cytosol)
   Genes: WP_049746514.1

Alternate Carbon and Nitrogen source, Amines and Polyamines Metabolism
1. Betaine-aldehyde dehydrogenase, EC 1.2.1.8
   Betaine aldehyde + H2O + NADP+ -> Glycine betaine + 2 H+ + NADPH  (cytosol)
   Genes: WP_049743551.1 or WP_049744322.1 or WP_049744474.1 or WP_083452853.1
2. CHOLINE-SULFATASE-RXN, EC 3.1.6.6
   H2O + Choline sulfate -> Choline + H+ + Sulfate  (cytosol)
   Genes: WP_049743321.1

Butanoate metabolism
1. R R  butanediol dehydrogenase, EC 1.1.1.4
   NAD+ + R R 2 3 Butanediol <-> H+ + NADH + R Acetoin  (cytosol)
   Genes: WP_049745495.1
2. HCO3 equilibration reaction, EC 4.2.1.1
   CO2 + H2O <-> H+ + Bicarbonate  (cytosol)
   Genes: WP_049744638.1 or WP_049748382.1 (can also be spontaneous)

Cellulose Metabolism
1. Celluase
   2 H2O + Cellulose (n=6 repeating units) -> 3 Cellobiose  (cytosol)

Other function
1. Choline dehydrogenase  FAD dependent, EC 1.1.99.1
   Choline + FAD -> Betaine aldehyde + FADH2  (cytosol)
   Genes: WP_049748386.1

Putative Transporters
1. Cyanate transport via proton symport
   Cyanate [extracellular space] + H+ [extracellular space] -> Cyanate [cytosol] + H+ [cytosol]
   Genes: WP_083452863.1
2. D-glucarate transport via proton symport, reversible
   D-Glucarate [extracellular space] + H+ [extracellular space] <-> D-Glucarate [cytosol] + H+ [cytosol]

Folate biosynthesis
1. Dihydroneopterin aldolase
   Dihydroneopterin -> Glycolaldehyde + 2 Amino 4 hydroxy 6 hydroxymethyl 7 8 dihydropteridine  (cytosol)

UTP/CTP de novo Synthesis
1. DHORD3, EC 1.3.3.1
   (S)-Dihydroorotate + Menaquinone 6 <-> Orotate + Menaquinol 6  (cytosol)
   Genes: WP_049746084.1

Riboflavin metabolism
1. GTP cyclohydrolase II
   GTP + 3 H2O -> Formate + 2 H+ + Diphosphate + 2 5 Diamino 6 hydroxy 4 5 phosphoribosylamino pyrimidine  (cytosol)
   Genes: WP_049745965.1 or WP_049746643.1 or WP_049746969.1
2. Diaminohydroxyphosphoribosylaminopyrimidine deaminase
   H+ + H2O + 2 5 Diamino 6 hydroxy 4 5 phosphoribosylamino pyrimidine -> 5-Amino-6-(5'-phosphoribosylamino)uracil + Ammonium  (cytosol)
   Genes: WP_083453185.1

Methane metabolism
1. Formate dehydrogenase, EC 1.2.1.2
   Formate + NAD+ -> CO2 + NADH  (cytosol)
   Genes: WP_049745768.1 and WP_049745769.1

Photosynthesis
1. Ferredoxin---NADP+ reductase, EC 1.18.1.2
   H+ + NADP+ + 2 Reduced ferredoxin <-> NADPH + 2 Oxidized ferredoxin  (cytosol)
2. Mehler reaction, EC 1.6.3.2
   H+ + NADPH + 0.5 O2 -> H2O + NADP+  (cytosol)
   Genes: WP_049743402.1

Respiratory chain
1. FRDO, EC 1.18.1.2
   NADP+ + Reduced ferredoxin <-> H+ + NADPH + Oxidized ferredoxin  (cytosol)
   Genes: WP_049745792.1 and WP_049745793.1

One carbon pool by folate
1. Glycine cleavage complex, EC 2.1.2.10
   5,6,7,8-Tetrahydrofolate + S Aminomethyldihydrolipoylprotein -> 5,10-Methylenetetrahydrofolate + Ammonium + Dihydrolipolprotein  (cytosol)
   Genes: WP_049746019.1

Glucan Metabolism
1. Glucan hydrolysis by beta-1,4- and beta-1,3 glucosidase
   3 H2O + Beta-1,3/1,4-glucan (Barley, n=4, Glc beta1->3,4 Glc) -> 4 D-Glucose  (cytosol)
   Genes: WP_049749071.1
2. Glucan hydrolysis by beta-1,4- and beta-1,3 glucosidase
   5 H2O + Beta-1,3/1,4-glucan (Barley, n=6, Glc beta1->3,4 Glc) -> 6 D-Glucose  (cytosol)
   Genes: WP_049749071.1

Glycogen Metabolism
1. Glycogen hydrolysis by samylases
   1124 H2O + Glycogen (n=1500 repeat units) (glc alpha 1,4/6 glc) -> 750 D-Glucose + 375 Maltose  (extracellular space)
   Genes: WP_049745580.1

Glutathione metabolism
1. Glutathione peridoxase, EC 1.11.1.9
   2 Reduced glutathione + Hydrogen peroxide -> Oxidized glutathione + 2 H2O  (cytosol)
   Genes: WP_049744831.1
2. 5-Oxoproline amidohydrolase (ATP-hydrolysing) (ir), EC 3.5.2.9
   ATP + 2 H2O + 5-Oxoproline -> ADP + L-Glutamate + H+ + Phosphate  (cytosol)
   Genes: WP_049746280.1 or WP_049746281.1

Tyrosine metabolism
1. 2-hydroxyhepta-2,4-diene-1,7-dioate isomerase
   2-Hydroxyhepta-2-4-dienedioate <-> 2-Oxohept-3-ene-1,7-dioate  (cytosol)
   Genes: WP_049746789.1
2. 2-oxo-hept-3-ene-1,7-dioate hydratase, EC 4.2.1.-
   H2O + 2-Oxohept-3-ene-1,7-dioate -> 2,4-Dihydroxyhept-2-enedioate  (cytosol)
   Genes: WP_049744751.1

Terpenoid backbone biosynthesis
1. Hydroxymethylglutaryl-CoA lyase, EC 4.1.3.4
   Hydroxymethylglutaryl CoA -> Acetoacetate + Acetyl-CoA  (cytosol)
   Genes: WP_049749110.1

Citrate cycle (TCA cycle)
1. Isocitrate dehydrogenase (NAD), EC 1.1.1.41
   Isocitrate + NAD+ <-> 2-Oxoglutarate + CO2 + NADH  (cytosol)
   Genes: WP_049743082.1

Channel-type facilitator
1. Potassium transport out via proton antiport
   Potassium [cytosol] + H+ [extracellular space] -> H+ [cytosol] + Potassium [extracellular space]
   Genes: WP_049743102.1 or WP_049743103.1 or WP_049743104.1 or WP_049746497.1
2. Nitrite transport, extracellular
   Nitrite [cytosol] -> Nitrite [extracellular space]
   Genes: WP_049744420.1

Laminarine Metabolism
1. Laminaribiase
   H2O + Laminaribiose -> 2 D-Glucose  (cytosol)
   Genes: WP_049749071.1

Inositol phosphate metabolism
1. Myo Inositol 1 phosphate synthase, EC 5.5.1.4
   D-Glucose 6-phosphate -> 1D-myo-Inositol 1-phosphate  (cytosol)
   Genes: WP_049744004.1 or WP_049748964.1

Inositol Metabolism
1. Methylmalonate-semialdehyde dehydrogenase (malonic semialdehyde), EC 1.2.1.27
   CoA + Malonate semialdehyde + NAD+ -> Acetyl-CoA + CO2 + NADH  (cytosol)
   Genes: WP_049747439.1 or WP_049748129.1

Mannitol Metabolism
1. Mannitol dehydrogenase (fructose), EC 1.1.1.67
   NAD+ + D-Mannitol -> D-Fructose + H+ + NADH  (cytosol)
   Genes: WP_049748230.1
2. Mannitol dehydrogenase, EC 1.1.1.255
   NAD+ + D-Mannitol <-> H+ + D-Mannose + NADH  (cytosol)
   Genes: WP_049748230.1

Sugar Metabolism
1. MOTS
   Maltoheptaose -> Maltooligosyltrehalose  (cytosol)
2. MOTH
   H2O + Maltooligosyltrehalose -> Maltopentaose + Trehalose  (cytosol)
   Genes: WP_049746886.1

Energy Metabolism
1. NADH dehydrogenase
   3 H+ [cytosol] + NADH [cytosol] + Ubiquinone [cytosol] -> NAD+ [cytosol] + 2 H+ [extracellular space] + Ubiquinol [cytosol]
   Genes: WP_049745675.1
2. Succinate dehydrogenase cytochrome b
   FADH2 + Ubiquinone -> FAD + Ubiquinol  (cytosol)
   Genes: WP_049748019.1

NAD Metabolism
1. Nicotinate-mononucleotide adenylyltransferase, EC 6.3.5.1
   ATP + Deamino-NAD+ + L-Glutamine + H2O -> AMP + L-Glutamate + H+ + NAD+ + Diphosphate  (cytosol)
   Genes: WP_049745814.1
2. Nicotinamide ribonucleotide phosphohydrolase, EC 3.1.3.5
   H2O + NMN -> Phosphate + N Ribosylnicotinamide C11H15N2O5  (cytosol)

Nicotinate and nicotinamide metabolism
1. NAPRTase, EC 2.4.2.11
   H+ + Nicotinate + 5-Phospho-alpha-D-ribose 1-diphosphate -> Nicotinate D-ribonucleotide + Diphosphate  (cytosol)
   Genes: WP_049745585.1

Other
1. Ammomnium proton dissociation
   H+ + Ammonia <-> Ammonium  (cytosol)
   Genes: none (spontaneous)

Biomass and maintenance functions
1. Nucleoside-triphosphatase (ATP), EC 3.6.4.9
   ATP + H2O -> ADP + H+ + Phosphate  (cytosol)
   Genes: WP_049743238.1 or WP_049746330.1 or WP_049747814.1
2. ATP maintenance requirement, EC 3.6.1.15, 3.6.1.3, 3.6.1.5
   ATP + H2O -> ADP + H+ + Phosphate  (cytosol)
   Genes: none (spontaneous)

Nitrite metabolism
1. NTRARz
   Nitrate + Reduced thioredoxin -> H2O + Nitrite + Oxidized thioredoxin  (cytosol)
   Genes: WP_049745601.1

Photorespiration/Glyoxylate Degredation
1. Oxalate decarboxylase, EC 4.1.1.2
   H+ + Oxalate -> CO2 + Formate  (cytosol)
   Genes: WP_049747595.1

Gluconeogenesis
1. Pyruvate dehydrogenase (lipoamide), EC 1.2.4.1
   H+ + Pyruvate + Lipoamide -> CO2 + S-Acetyldihydrolipoamide  (cytosol)
   Genes: WP_049743043.1 or WP_049745219.1 or (WP_049745733.1 and WP_049745734.1)
2. Pyruvate dehydrogenase (dihydrolipoamide) reversible, EC 2.3.1.12
   CoA + S-Acetyldihydrolipoamide <-> Acetyl-CoA + Dihydrolipoamide  (cytosol)
   Genes: WP_049745735.1

Respiration
1. Polyphosphate kinase
   ATP + Diphosphate -> ADP + Inorganic triphosphate  (cytosol)
   Genes: WP_049743035.1 or WP_049747495.1
2. Polyphosphate kinase
   ATP + Phosphate -> ADP + Diphosphate  (cytosol)
   Genes: WP_049743035.1

CoA Biosynthesis
1. 4'-Phosphopantothenate:L-cysteine ligase, EC 6.3.2.5
   D-4'-Phosphopantothenate + ATP + L-Cysteine -> N-((R)-4-Phosphopantothenoyl)-L-cysteine + AMP + H+ + Diphosphate  (cytosol)
   Genes: WP_049746984.1

Vitamin B6 metabolism
1. Pyridoxine oxidase, EC 1.4.3.5
   O2 + Pyridoxine -> Hydrogen peroxide + Pyridoxal  (cytosol)
   Genes: WP_049744949.1

Pyridoxine Metabolism
1. Pyridoxal oxidase, EC 1.4.3.5
   2 Hydrogen peroxide + Pyridoxamine -> 2 H2O + Ammonium + 0.5 O2 + Pyridoxal  (cytosol)
   Genes: WP_049744949.1

Nucleotides
1. Sulfate adenylyltransferase, EC 2.7.7.4
   ATP + H+ + Sulfate -> Adenosine 5'-phosphosulfate + Diphosphate  (cytosol)
   Genes: WP_049745526.1 and WP_049745527.1

Secondary transporters
1. D sorbitol transport in via proton symport
   H+ [extracellular space] + D-Sorbitol [extracellular space] -> H+ [cytosol] + D-Sorbitol [cytosol]

Cofactor Metabolism
1. SHCHCS
   Isochorismate + Succinic semialdehyde -> 2-Succinyl-6-hydroxy-2,4-cyclohexadiene-1-carboxylate + Pyruvate  (cytosol)
   Genes: WP_049749208.1
2. SHCHF2
   Fe2+ + Sirohydrochlorin 2 -> 2 H+ + Siroheme  (cytosol)
   Genes: WP_049747299.1

Oxidoreduction of electron transfer metabolites
1. Succinyl-coA reductase (NADPH), EC 1.2.1.76
   H+ + NADPH + Succinyl-CoA <-> CoA + NADP+ + Succinic semialdehyde  (cytosol)
   Genes: WP_049747413.1

SUCC transport
1. Succinate transport via ABC system
   ATP [cytosol] + H2O [cytosol] + Succinate [extracellular space] -> ADP [cytosol] + H+ [cytosol] + Phosphate [cytosol] + Succinate [cytosol]
   Genes: WP_049748563.1

Cofactor and Prosthetic Group Metabolism
1. Hydrogen peroxide reductase (thioredoxin), EC 1.11.1.16
   Hydrogen peroxide + Reduced thioredoxin -> 2 H2O + Oxidized thioredoxin  (cytosol)
   Genes: WP_049744831.1 or (WP_049744034.1 and WP_049745712.1) or (WP_049745712.1 and WP_049746924.1) or (WP_049745986.1 and WP_049746924.1)

Tryptophan metabolism
1. Tryptophan transaminase, EC 2.6.1.27
   2-Oxoglutarate + L-Tryptophan <-> L-Glutamate + Indolepyruvate  (cytosol)
   Genes: WP_049745954.1 or WP_049747409.1 or WP_049747554.1

UREA CYCLE
1. Urease, EC 3.5.1.5
   2 H+ + H2O + Urea -> CO2 + 2 Ammonium  (cytosol)
   Genes: WP_049746527.1 and WP_049746528.1 and WP_049748934.1

Transport, ABC system
1. Urea transport via ABC system (periplasm)
   ATP [cytosol] + H2O [cytosol] + Urea [periplasm] -> ADP [cytosol] + H+ [cytosol] + Phosphate [cytosol] + Urea [cytosol]
   Genes: WP_049744911.1 and WP_049747057.1 and WP_049747058.1 and WP_049747059.1 and WP_049749019.1

Xylan Metabolism
1. Exo-xylosidase
   2 H2O + Xylotriose <-> 3 D-Xylose  (cytosol)
   Genes: WP_049749071.1
2. Exo-xylosidase
   H2O + Xylobiose <-> 2 D-Xylose  (cytosol)
   Genes: WP_049749071.1